# Protein modification > lipidation > Cys-linked S-acylation > group-C protein S-acyltransferase activities > protein S-acyltransferase (PAT22)

Organism: Arabidopsis thaliana
Source: MapMan bin assignment (MapMan store resource 532)

Genes assigned to this bin (1):
- AT1G69420 (DHHC-type zinc finger family protein)

Identifier: 18.3.3.3.3
Parent bin: Protein modification > lipidation > Cys-linked S-acylation > group-C protein S-acyltransferase activities
